Gut microbiome atlas model msp_0888: Pentose and glucuronate interconversions
Organism: unclassified Muribaculaceae (metagenomic species pangenome msp_0888)
7 reactions.
The model file names no subsystems; reactions are grouped by the subsystem or pathway that their identifiers have in BiGG, VMH, KEGG or MetaCyc, so a group may be only a fragment of its pathway.

1. UDPglucose:NAD+ oxidoreductase (rxn00211), EC 1.1.1.22
   H2O + 2 NAD + UDP-glucose -> 2 NADH + 3 H+ + UDPglucuronate  (cytosol)

2. D-xylose:NADP+ 1-oxidoreductase (rxn01042), EC 1.1.1.179
   NADP + Xylose <-> NADPH + H+ + D-Xylonolactone  (cytosol)

3. ATP:D-ribulose 5-phosphotransferase (rxn01114), EC 2.7.1.16, 2.7.1.47
   ATP + D-Ribulose -> ADP + D-Ribulose5-phosphate  (cytosol)

4. ATP:D-xylulose 5-phosphotransferase (rxn01199), EC 2.7.1.17
   ATP + D-Lyxulose -> ADP + D-Xylulose5-phosphate  (cytosol)

5. ATP:L-ribulose 5-phosphotransferase (rxn01763), EC 2.7.1.16
   ATP + L-Ribulose -> ADP + L-ribulose-5-phosphate  (cytosol)

6. D-mannonate hydro-lyase (rxn03885), EC 4.2.1.8
   D-Mannonate -> H2O + 2-keto-3-deoxygluconate  (cytosol)

7. rxn05122, EC 3.2.1.67
   H2O + Digalacturonate -> 2 D-Galacturonate  (cytosol)